L-arginine biosynthesis in Sphaerisporangium album

Class: Amino-acid biosynthesis. Proteins placed by automatic annotation (unreviewed entries).

Sub-pathway: N(2)-acetyl-L-ornithine from L-glutamate
Step 1 of 4: amino-acid N-acetyltransferase (EC 2.3.1.1); glutamate N-acetyltransferase (EC 2.3.1.35). Genes: argJ (DQ384_29685, A0A367F991)
  L-glutamate + acetyl-CoA = N-acetyl-L-glutamate + CoA + H(+) [RHEA:24292]
  N(2)-acetyl-L-ornithine + L-glutamate = N-acetyl-L-glutamate + L-ornithine [RHEA:15349]
Step 2 of 4: acetylglutamate kinase (EC 2.7.2.8). Genes: argB (DQ384_29680, A0A367F8H0)
  N-acetyl-L-glutamate + ATP = N-acetyl-L-glutamyl 5-phosphate + ADP [RHEA:14629]
Step 3 of 4: N-acetyl-gamma-glutamyl-phosphate reductase (EC 1.2.1.38). Genes: argC (DQ384_29690, A0A367F714), argC (DQ384_06375, A0A367FPH0)
  N-acetyl-L-glutamate 5-semialdehyde + phosphate + NADP(+) = N-acetyl-L-glutamyl 5-phosphate + NADPH + H(+) [RHEA:21588]
Step 4 of 4: acetylornithine transaminase (EC 2.6.1.11). Genes: argD (DQ384_29675, A0A367F7B4)
  N(2)-acetyl-L-ornithine + 2-oxoglutarate = N-acetyl-L-glutamate 5-semialdehyde + L-glutamate [RHEA:18049]

Sub-pathway: carbamoyl phosphate from bicarbonate
Step 1 of 1: carbamoyl-phosphate synthase (glutamine-hydrolyzing) (EC 6.3.5.5). Genes: carA (DQ384_24930, A0A367FEK8)
  hydrogencarbonate + L-glutamine + 2 ATP + H2O = carbamoyl phosphate + L-glutamate + 2 ADP + phosphate + 2 H(+) [RHEA:18633]
  L-glutamine + H2O = L-glutamate + NH4(+) [RHEA:15889]
Step 1 of 1: carbamoyl-phosphate synthase (glutamine-hydrolyzing) (EC 6.3.5.5); carbamoyl-phosphate synthase (ammonia) (EC 6.3.4.16). Genes: carB (DQ384_24935, A0A367FFG6)
  hydrogencarbonate + L-glutamine + 2 ATP + H2O = carbamoyl phosphate + L-glutamate + 2 ADP + phosphate + 2 H(+) [RHEA:18633]
  hydrogencarbonate + NH4(+) + 2 ATP = carbamoyl phosphate + 2 ADP + phosphate + 2 H(+) [RHEA:18029]

Sub-pathway: L-arginine from L-ornithine and carbamoyl phosphate
Step 2 of 3: argininosuccinate synthase (EC 6.3.4.5). Genes: argG (DQ384_21575, A0A367FGX7), argG (DQ384_06255, A0A367FPE5)
  L-citrulline + L-aspartate + ATP = 2-(N(omega)-L-arginino)succinate + AMP + diphosphate + H(+) [RHEA:10932]
Step 3 of 3: argininosuccinate lyase (EC 4.3.2.1). Genes: argH (DQ384_29660, A0A367F704)
  2-(N(omega)-L-arginino)succinate = fumarate + L-arginine [RHEA:24020]

Not placed at a step:
Other members. Genes: argR (DQ384_29665, A0A367F878)
